Hexose metabolism in Treponema porcinum

Class: Carbohydrate metabolism. Proteins placed by automatic annotation (unreviewed entries).

Member: aldose 1-epimerase (EC 5.1.3.3). Genes: SAMN02745149_01845 (A0A1T4M5N9)
  alpha-D-glucose = beta-D-glucose [RHEA:10264]
